(R)-pantothenate biosynthesis in Lachnotalea glycerini

Class: Cofactor biosynthesis. Proteins placed by automatic annotation (unreviewed entries).

Sub-pathway: (R)-pantoate from 3-methyl-2-oxobutanoate
Step 1 of 2: 3-methyl-2-oxobutanoate hydroxymethyltransferase (EC 2.1.2.11). Genes: panB (CG710_002020, A0A255IJB0)
  (6R)-5,10-methylene-5,6,7,8-tetrahydrofolate + 3-methyl-2-oxobutanoate + H2O = 2-dehydropantoate + (6S)-5,6,7,8-tetrahydrofolate [RHEA:11824]
Step 2 of 2: 2-dehydropantoate 2-reductase (EC 1.1.1.169). Genes: CG710_003650 (A0A255I8A9)
  (R)-pantoate + NADP(+) = 2-dehydropantoate + NADPH + H(+) [RHEA:16233]

Sub-pathway: beta-alanine from L-aspartate
Step 1 of 1: aspartate 1-decarboxylase (EC 4.1.1.11). Genes: panD (CG710_002030, A0A255IM80)
  L-aspartate + H(+) = beta-alanine + CO2 [RHEA:19497]

Sub-pathway: (R)-pantothenate from (R)-pantoate and beta-alanine
Step 1 of 1: pantoate--beta-alanine ligase (AMP-forming) (EC 6.3.2.1). Genes: panC (CG710_002025, A0A371JJ25)
  (R)-pantoate + beta-alanine + ATP = (R)-pantothenate + AMP + diphosphate + H(+) [RHEA:10912]
